Organism: Chryseobacterium defluvii. Proteins placed by automatic annotation (unreviewed entries).

Other members. Genes: BCF58_2349 (A0A495SF13)

Pathway: L-cysteine biosynthesis (amino-acid biosynthesis) in Chryseobacterium defluvii.
